Organism: Brevundimonas intermedia. Proteins placed by automatic annotation (unreviewed entries).

Member: lipid IVA 3-deoxy-D-manno-octulosonic acid transferase (EC 2.4.99.12). Genes: EGY25_11555 (A0A4Y9RUI8)
  lipid IVA (E. coli) + CMP-3-deoxy-beta-D-manno-octulosonate = alpha-Kdo-(2->6)-lipid IVA (E. coli) + CMP + H(+) [RHEA:28066]

Pathway: LPS core biosynthesis (bacterial outer membrane biogenesis) in Brevundimonas intermedia.
